Pathway: Biotin metabolism - Thermoclostridium stercorarium subsp. stercorarium DSM 8532
KEGG pathway css00780
Organism: Thermoclostridium stercorarium subsp. stercorarium DSM 8532 (Prokaryotes > Bacteria > Clostridia > Thermoclostridium)
Derived from the reference map by orthology, which does not show that the pathway is active here.
Class: Metabolism > Metabolism of cofactors and vitamins

[Pimeloyl-ACP biosynthesis, BioC-BioH pathway, malonyl-ACP => pimeloyl-ACP (module M00572, partly present)]
Step 1: Malonyl-[acyl-carrier protein] => Malonyl-[acp] methyl ester. Reaction R09543. No gene is listed for this step.
Step 2: Malonyl-[acp] methyl ester => 3-Ketoglutaryl-[acp] methyl ester. Malonyl-[acp] methyl ester + Malonyl-[acyl-carrier protein] <=> 3-Ketoglutaryl-[acp] methyl ester + CO2 + Acyl-carrier protein (R10115, EC 2.3.1.179). Catalysed by 3-oxoacyl-[acyl-carrier-protein] synthase II: fabF (Cst_c11570).
Step 3: 3-Ketoglutaryl-[acp] methyl ester => 3-Hydroxyglutaryl-[acp] methyl ester. 3-Ketoglutaryl-[acp] methyl ester + NADPH + H+ <=> 3-Hydroxyglutaryl-[acp] methyl ester + NADP+ (R10116, EC 1.1.1.100). Catalysed by 3-oxoacyl-[acyl-carrier protein] reductase: fabG2 (Cst_c11550), fabG1 (Cst_c00430).
Step 4: 3-Hydroxyglutaryl-[acp] methyl ester => Enoylglutaryl-[acp] methyl ester. 3-Hydroxyglutaryl-[acp] methyl ester <=> Enoylglutaryl-[acp] methyl ester + H2O (R10117, EC 4.2.1.59). Catalysed by 3-hydroxyacyl-[acyl-carrier-protein] dehydratase: fabZ (Cst_c23780).
Step 5: Enoylglutaryl-[acp] methyl ester => Glutaryl-[acp] methyl ester. Enoylglutaryl-[acp] methyl ester + NADPH + H+ <=> Glutaryl-[acp] methyl ester + NADP+ (R10118, EC 1.3.1.10). Catalysed by enoyl-[acyl-carrier protein] reductase I: fabI (Cst_c09350).
Step 6: Glutaryl-[acp] methyl ester => 3-Ketopimeloyl-[acp] methyl ester. Glutaryl-[acp] methyl ester + Malonyl-[acyl-carrier protein] <=> 3-Ketopimeloyl-[acp] methyl ester + CO2 + Acyl-carrier protein (R10119, EC 2.3.1.179). Catalysed by 3-oxoacyl-[acyl-carrier-protein] synthase II: fabF.
Step 7: 3-Ketopimeloyl-[acp] methyl ester => 3-Hydroxypimeloyl-[acp] methyl ester. 3-Ketopimeloyl-[acp] methyl ester + NADPH + H+ <=> 3-Hydroxypimeloyl-[acp] methyl ester + NADP+ (R10120, EC 1.1.1.100). Catalysed by 3-oxoacyl-[acyl-carrier protein] reductase: fabG2, fabG1.
Step 8: 3-Hydroxypimeloyl-[acp] methyl ester => Enoylpimeloyl-[acp] methyl ester. 3-Hydroxypimeloyl-[acp] methyl ester <=> Enoylpimeloyl-[acp] methyl ester + H2O (R10121, EC 4.2.1.59). Catalysed by 3-hydroxyacyl-[acyl-carrier-protein] dehydratase: fabZ.
Step 9: Enoylpimeloyl-[acp] methyl ester => Pimeloyl-[acyl-carrier protein] methyl ester. Enoylpimeloyl-[acp] methyl ester + NADPH + H+ <=> Pimeloyl-[acyl-carrier protein] methyl ester + NADP+ (R10122, EC 1.3.1.10). Catalysed by enoyl-[acyl-carrier protein] reductase I: fabI.
Step 10: Pimeloyl-[acyl-carrier protein] methyl ester => Pimeloyl-[acyl-carrier protein]. Reaction R09725. No gene is listed for this step.

[Biotin biosynthesis, pimeloyl-ACP/CoA => biotin (module M00123, partly present)]
Step 1: Pimeloyl-[acyl-carrier protein] => 8-Amino-7-oxononanoate. Pimeloyl-[acyl-carrier protein] + L-Alanine <=> 8-Amino-7-oxononanoate + Acyl-carrier protein + CO2 (R10124, EC 2.3.1.47). Catalysed by 8-amino-7-oxononanoate synthase: Cst_c23550.
Step 2: New starting compound: Pimeloyl-CoA => 8-Amino-7-oxononanoate. Pimeloyl-CoA + L-Alanine <=> 8-Amino-7-oxononanoate + CoA + CO2 (R03210, EC 2.3.1.47). Catalysed by 8-amino-7-oxononanoate synthase: Cst_c23550.
Step 3: 8-Amino-7-oxononanoate => 7,8-Diaminononanoate. Reaction R03231. No gene is listed for this step.
Step 4: 7,8-Diaminononanoate => Dethiobiotin. Reaction R03182. No gene is listed for this step.
Step 5: Dethiobiotin => Biotin. Dethiobiotin + Sulfur donor + 2 S-Adenosyl-L-methionine + 2 e- + 2 H+ <=> Biotin + 2 L-Methionine + 2 5'-Deoxyadenosine (R01078, EC 2.8.1.6). Catalysed by biotin synthase: Cst_c06960.

[Further reactions]
- Biotin => Biotinyl-5'-AMP. ATP + Biotin <=> Diphosphate + Biotinyl-5'-AMP (R01074, EC 6.3.4.15). Catalysed by BirA family transcriptional regulator, biotin operon repressor / biotin---[acetyl-CoA-carboxylase] ligase: birA (Cst_c26740).
- Biotinyl-5'-AMP => Holo-[carboxylase]. Biotinyl-5'-AMP + Apo-[carboxylase] <=> AMP + Holo-[carboxylase] (R05145, EC 6.3.4.15). Catalysed by BirA family transcriptional regulator, biotin operon repressor / biotin---[acetyl-CoA-carboxylase] ligase: birA.
